Cggbp1
Organism: Mus musculus (translated from human by orthology)
Identifier: Q8BHG9
Protein name: CGG triplet repeat-binding protein 1

Regulation collected from pathway and interaction resources:
Atm (Serine-protein kinase ATM) acts on Cggbp1 [REACH, SPIKE, Sparser; PMID 24196442, 17525332]
Atr acts on Cggbp1 [REACH, Sparser, iPTMnet; PMID 24196442]
Ar (Androgen receptor) regulates transcription of Cggbp1 [HTRIdb; PMID 20610535]
Foxp3 (Forkhead box protein P3) regulates transcription of Cggbp1 [HTRIdb; PMID 20554955]
Binding partners, no direction known: Cggbp1 [HuRI, IntAct; PMID 25416956, 32296183]; Mrm1 [HINT, HuRI, IntAct; PMID 33961781, 32296183]; Rel [HuRI, IntAct; PMID 25416956, 29892012]; Suv39h2 [HPRD, SPIKE; PMID 16169070]